Organism: Amborella trichopoda
Source: MapMan bin assignment (PLAZA 5.0)

Genes assigned to this bin (1):
- ATR0057G084

MapMan bin: Cell cycle organisation > germline development > male germ cell division > transcription factor (DUO1)
Identifier: 13.7.1.1
Parent bin: Cell cycle organisation > germline development > male germ cell division
